Organism: Virgibacillus pantothenticus. Proteins placed by automatic annotation (unreviewed entries).

Member: thymidylate synthase (EC 2.1.1.45). Genes: thyA (AFK71_18275, A0A0L0QP44)
  dUMP + (6R)-5,10-methylene-5,6,7,8-tetrahydrofolate = 7,8-dihydrofolate + dTMP [RHEA:12104]

Pathway: dTTP biosynthesis (pyrimidine metabolism) in Virgibacillus pantothenticus.
